Pathway: Pyrimidine metabolism - Atta cephalotes (leaf cutting ant)
KEGG pathway acep00240
Organism: Atta cephalotes (leaf cutting ant) (Eukaryotes > Animals > Insects > Hymenoptera)
Projected from a reference pathway through KEGG orthologs, so not all of it need apply to this organism.
Class: Metabolism > Nucleotide metabolism

## Pyrimidine degradation, uracil => beta-alanine, thymine => 3-aminoisobutanoate (module M00046, complete in this genome)
1. Uracil <=> 5,6-Dihydrouracil. 5,6-Dihydrouracil + NADP+ <=> Uracil + NADPH + H+ (R00978, EC 1.3.1.2). Catalysed by dihydropyrimidine dehydrogenase (NADP+): su(r) (105622942).
2. 5,6-Dihydrouracil <=> 3-Ureidopropionate. 5,6-Dihydrouracil + H2O <=> 3-Ureidopropionate (R02269, EC 3.5.2.2). Catalysed by dihydropyrimidinase: CRMP (105617085).
3. 3-Ureidopropionate => beta-Alanine. 3-Ureidopropionate + H2O <=> beta-Alanine + CO2 + Ammonia (R00905, EC 3.5.1.6). Catalysed by beta-ureidopropionase: pyd3 (105620321).
4. New starting compound: Thymine <=> (R)-5,6-Dihydrothymine. (R)-5,6-Dihydrothymine + NADP+ <=> Thymine + NADPH + H+ (R01415, EC 1.3.1.2). Catalysed by dihydropyrimidine dehydrogenase (NADP+): su(r).
5. (R)-5,6-Dihydrothymine <=> (R)-3-Ureidoisobutyrate. (R)-5,6-Dihydrothymine + H2O <=> (R)-3-Ureidoisobutyrate (R03055, EC 3.5.2.2). Catalysed by dihydropyrimidinase: CRMP.
6. (R)-3-Ureidoisobutyrate => (R)-3-Amino-2-methylpropanoate. (R)-3-Ureidoisobutyrate + H2O <=> (R)-3-Amino-2-methylpropanoate + CO2 + Ammonia (R04666, EC 3.5.1.6). Catalysed by beta-ureidopropionase: pyd3.

## Pyrimidine deoxyribonucleotide biosynthesis, UDP => dTTP (module M00938, complete in this genome)
1. UDP => dUDP. dUDP + Thioredoxin disulfide + H2O <=> Thioredoxin + UDP (R02018, EC 1.17.4.1). Catalysed by ribonucleoside-diphosphate reductase subunit M1: 105624129, RnrL (105623179); ribonucleoside-diphosphate reductase subunit M2: RnrS (105620921).
2. dUDP <=> dUTP. ATP + dUDP <=> ADP + dUTP (R02331, EC 2.7.4.6). Catalysed by nucleoside-diphosphate kinase: nmdyn-D6 (105619743), nmdyn-D7 (105619530), awd (105621419); adenylate/nucleoside-diphosphate kinase: 105619397.
3. dUTP => dUMP. dUTP + H2O <=> dUMP + Diphosphate (R02100, EC 3.6.1.23). Catalysed by dUTP diphosphatase: 105622820.
4. dUMP => dTMP. dUMP + 5,10-Methylenetetrahydrofolate <=> Dihydrofolate + dTMP (R02101, EC 2.1.1.45). Catalysed by thymidylate synthase: Ts (105618046).
5. dTMP => dTDP. ATP + dTMP <=> ADP + dTDP (R02094, EC 2.7.4.9). Catalysed by dTMP kinase: 105619937.
6. dTDP <=> dTTP. ATP + dTDP <=> ADP + dTTP (R02093, EC 2.7.4.6). Catalysed by nucleoside-diphosphate kinase: nmdyn-D6, nmdyn-D7, awd; adenylate/nucleoside-diphosphate kinase: 105619397.

## Pyrimidine ribonucleotide biosynthesis, UMP => UDP/UTP,CDP/CTP (module M00052, complete in this genome)
1. UMP <=> UDP. ATP + UMP <=> ADP + UDP (R00158, EC 2.7.4.14). Catalysed by UMP-CMP kinase: Dak1 (105625701).
2. UDP <=> UTP. ATP + UDP <=> ADP + UTP (R00156, EC 2.7.4.6). Catalysed by nucleoside-diphosphate kinase: nmdyn-D6, nmdyn-D7, awd; adenylate/nucleoside-diphosphate kinase: 105619397.
3. UTP => CTP. ATP + UTP + Ammonia <=> ADP + Orthophosphate + CTP (R00571, EC 6.3.4.2). Catalysed by CTP synthase: Ctps (105619555). Alternatively: ATP + UTP + L-Glutamine + H2O <=> ADP + Orthophosphate + CTP + L-Glutamate (R00573, EC 6.3.4.2). Catalysed by CTP synthase: Ctps.
4. CTP <=> CDP. ATP + CDP <=> ADP + CTP (R00570, EC 2.7.4.6). Catalysed by nucleoside-diphosphate kinase: nmdyn-D6, nmdyn-D7, awd; adenylate/nucleoside-diphosphate kinase: 105619397.

## Deoxyribonucleotide biosynthesis, ADP/GDP/CDP/UDP => dATP/dGTP/dCTP/dUTP (module M00053, complete in this genome)
1. ADP => dADP. dADP + Thioredoxin disulfide + H2O <=> Thioredoxin + ADP (R02017, EC 1.17.4.1). Catalysed by ribonucleoside-diphosphate reductase subunit M1: 105624129, RnrL; ribonucleoside-diphosphate reductase subunit M2: RnrS.
2. dADP => dATP. ATP + dADP <=> ADP + dATP (R01137, EC 2.7.4.6). Catalysed by nucleoside-diphosphate kinase: nmdyn-D6, nmdyn-D7, awd; adenylate/nucleoside-diphosphate kinase: 105619397.
3. New starting compound: GDP => dGDP. dGDP + Thioredoxin disulfide + H2O <=> GDP + Thioredoxin (R02019, EC 1.17.4.1). Catalysed by ribonucleoside-diphosphate reductase subunit M1: 105624129, RnrL; ribonucleoside-diphosphate reductase subunit M2: RnrS.
4. dGDP => dGTP. ATP + dGDP <=> ADP + dGTP (R01857, EC 2.7.4.6). Catalysed by nucleoside-diphosphate kinase: nmdyn-D6, nmdyn-D7, awd; adenylate/nucleoside-diphosphate kinase: 105619397.
5. New starting compound: CDP => dCDP. dCDP + Thioredoxin disulfide + H2O <=> Thioredoxin + CDP (R02024, EC 1.17.4.1). Catalysed by ribonucleoside-diphosphate reductase subunit M1: 105624129, RnrL; ribonucleoside-diphosphate reductase subunit M2: RnrS.
6. dCDP <=> dCTP. ATP + dCDP <=> ADP + dCTP (R02326, EC 2.7.4.6). Catalysed by nucleoside-diphosphate kinase: nmdyn-D6, nmdyn-D7, awd; adenylate/nucleoside-diphosphate kinase: 105619397.
7. New starting compound: UDP => dUDP. Reaction R02018 (105624129, RnrL, RnrS), as in step 1 of module M00938.
8. dUDP <=> dUTP. Reaction R02331 (nmdyn-D6, nmdyn-D7, awd, 105619397), as in step 2 of module M00938.

## De novo pyrimidine biosynthesis, glutamine (+ PRPP) => UMP (module M00051, partly present)
1. L-Glutamine => Carbamoyl phosphate. 2 ATP + L-Glutamine + HCO3- + H2O <=> 2 ADP + Orthophosphate + L-Glutamate + Carbamoyl phosphate (R00575, EC 6.3.5.5). Catalysed by carbamoyl-phosphate synthase / aspartate carbamoyltransferase / dihydroorotase: rudimentary (105618642).
2. Carbamoyl phosphate => N-Carbamoyl-L-aspartate. Carbamoyl phosphate + L-Aspartate <=> Orthophosphate + N-Carbamoyl-L-aspartate (R01397, EC 2.1.3.2). Catalysed by carbamoyl-phosphate synthase / aspartate carbamoyltransferase / dihydroorotase: rudimentary.
3. N-Carbamoyl-L-aspartate <=> (S)-Dihydroorotate. (S)-Dihydroorotate + H2O <=> N-Carbamoyl-L-aspartate (R01993, EC 3.5.2.3). Catalysed by carbamoyl-phosphate synthase / aspartate carbamoyltransferase / dihydroorotase: rudimentary.
4. (S)-Dihydroorotate <=> Orotate. (S)-Dihydroorotate + Quinone <=> Orotate + Hydroquinone (R01868, EC 1.3.5.2). Catalysed by dihydroorotate dehydrogenase: Dhod (105625693).
5. Orotate + 5-Phospho-alpha-D-ribose 1-diphosphate <=> Orotidine 5'-phosphate. Orotidine 5'-phosphate + Diphosphate <=> Orotate + 5-Phospho-alpha-D-ribose 1-diphosphate (R01870, EC 2.4.2.10). Catalysed by uridine monophosphate synthetase: r-l (105620030).
6. Orotidine 5'-phosphate => UMP. Orotidine 5'-phosphate <=> UMP + CO2 (R00965, EC 4.1.1.23). Catalysed by uridine monophosphate synthetase: r-l.

## Further reactions
* UMP => Uridine. UMP + H2O <=> Uridine + Orthophosphate (R00963, EC 3.1.3.5). Catalysed by 5'-nucleotidase: Nt5b (105621145); 5'-nucleotidase: 105623841.
* Uridine => UMP. ATP + Uridine <=> ADP + UMP (R00964, EC 2.7.1.48). Catalysed by uridine kinase: Uck (105627129), l(2)k01209 (105619209).
* Uracil <=> Pseudouridine 5'-phosphate. Uracil + D-Ribose 5-phosphate <=> Pseudouridine 5'-phosphate + H2O (R01055, EC 4.2.1.70). Catalysed by pseudouridylate synthase / pseudouridine kinase: 105619786.
* Uridine => UMP. UTP + Uridine <=> UDP + UMP (R00967). Catalysed by uridine kinase: Uck, l(2)k01209.
* Uridine => UMP. GTP + Uridine <=> GDP + UMP (R00968, EC 2.7.1.48). Catalysed by uridine kinase: Uck, l(2)k01209.
* Uridine => UMP. ITP + Uridine <=> IDP + UMP (R00970). Catalysed by uridine kinase: Uck, l(2)k01209.
* Uridine <=> Uracil. Uridine + Orthophosphate <=> Uracil + alpha-D-Ribose 1-phosphate (R01876, EC 2.4.2.3). Catalysed by uridine phosphorylase: 105626911.
* Uridine => UMP. dGTP + Uridine <=> dGDP + UMP (R01880). Catalysed by uridine kinase: Uck, l(2)k01209.
* Uridine => UMP. dTTP + Uridine <=> dTDP + UMP (R02097). Catalysed by uridine kinase: Uck, l(2)k01209.
* Uridine => UMP. dCTP + Uridine <=> dCDP + UMP (R02327). Catalysed by uridine kinase: Uck, l(2)k01209.
* Uridine => UMP. dUTP + Uridine <=> dUDP + UMP (R02332). Catalysed by uridine kinase: Uck, l(2)k01209.
* UDP => UMP. UDP + H2O <=> UMP + Orthophosphate (R00155, EC 3.6.1.6). Catalysed by ectonucleoside triphosphate diphosphohydrolase 5/6: 105627089; soluble calcium-activated nucleotidase 1: 105623966.
* dUMP => dUDP. ATP + dUMP <=> ADP + dUDP (R02098, EC 2.7.4.9). Catalysed by dTMP kinase: 105619937.
* dUMP => Deoxyuridine. dUMP + H2O <=> Deoxyuridine + Orthophosphate (R02102, EC 3.1.3.5, 3.1.3.89). Catalysed by 5'-nucleotidase: Nt5b; 5'-deoxynucleotidase: 105623014; 5'-nucleotidase: 105623841.
* Deoxyuridine => dUMP. ATP + Deoxyuridine <=> ADP + dUMP (R02099, EC 2.7.1.145). Catalysed by deoxynucleoside kinase: 105626028, dnk (105623946).
* Deoxyuridine <=> Uracil. Deoxyuridine + Orthophosphate <=> Uracil + 2-Deoxy-D-ribose 1-phosphate (R02484, EC 2.4.2.3). Catalysed by uridine phosphorylase: 105626911.
* dTMP => Thymidine. dTMP + H2O <=> Thymidine + Orthophosphate (R01569, EC 3.1.3.5, 3.1.3.89). Catalysed by 5'-nucleotidase: Nt5b; 5'-deoxynucleotidase: 105623014; 5'-nucleotidase: 105623841.
* Thymidine => dTMP. ATP + Thymidine <=> ADP + dTMP (R01567, EC 2.7.1.145). Catalysed by deoxynucleoside kinase: 105626028, dnk.
* Cytidine => CMP. ATP + Cytidine <=> ADP + CMP (R00513, EC 2.7.1.48). Catalysed by uridine kinase: Uck, l(2)k01209.
* CMP => Cytidine. CMP + H2O <=> Cytidine + Orthophosphate (R00511, EC 3.1.3.5, 3.1.3.91). Catalysed by 5'-nucleotidase: Nt5b; 5'-nucleotidase: 105623841; 7-methylguanosine nucleotidase: cN-IIIB (105618054).
* Cytidine => CMP. UTP + Cytidine <=> UDP + CMP (R00516). Catalysed by uridine kinase: Uck, l(2)k01209.
* CMP <=> CDP. ATP + CMP <=> ADP + CDP (R00512, EC 2.7.4.14). Catalysed by UMP-CMP kinase: Dak1.
* dCMP => dUMP. dCMP + H2O <=> dUMP + Ammonia (R01663, EC 3.5.4.12). Catalysed by dCMP deaminase: 105617190.
* dCMP => Deoxycytidine. dCMP + H2O <=> Deoxycytidine + Orthophosphate (R01664, EC 3.1.3.5, 3.1.3.89). Catalysed by 5'-nucleotidase: Nt5b; 5'-deoxynucleotidase: 105623014; 5'-nucleotidase: 105623841.
* Deoxycytidine => dCMP. ATP + Deoxycytidine <=> ADP + dCMP (R01666, EC 2.7.1.145). Catalysed by deoxynucleoside kinase: 105626028, dnk.
* dCMP <=> dCDP. ATP + dCMP <=> ADP + dCDP (R01665, EC 2.7.4.14). Catalysed by UMP-CMP kinase: Dak1.
* 2'-Deoxy-5-hydroxymethylcytidine-5'-diphosphate => 2'-Deoxy-5-hydroxymethylcytidine-5'-triphosphate. 2'-Deoxy-5-hydroxymethylcytidine-5'-diphosphate + ATP <=> 2'-Deoxy-5-hydroxymethylcytidine-5'-triphosphate + ADP (R00139, EC 2.7.4.6). Catalysed by nucleoside-diphosphate kinase: nmdyn-D6, nmdyn-D7, awd.
* Deoxycytidine => Deoxyuridine. Deoxycytidine + H2O <=> Deoxyuridine + Ammonia (R02485, EC 3.5.4.5). Catalysed by cytidine deaminase: 105624941.
* Cytidine => CMP. GTP + Cytidine <=> GDP + CMP (R00517, EC 2.7.1.48). Catalysed by uridine kinase: Uck, l(2)k01209.
* Cytidine => CMP. dATP + Cytidine <=> dADP + CMP (R01548). Catalysed by uridine kinase: Uck, l(2)k01209.
* Cytidine => Uridine. Cytidine + H2O <=> Uridine + Ammonia (R01878, EC 3.5.4.5). Catalysed by cytidine deaminase: 105624941.
* Cytidine => CMP. dGTP + Cytidine <=> dGDP + CMP (R02091). Catalysed by uridine kinase: Uck, l(2)k01209.
* Cytidine => CMP. dCTP + Cytidine <=> dCDP + CMP (R02371). Catalysed by uridine kinase: Uck, l(2)k01209.
* Cytidine => CMP. dUTP + Cytidine <=> dUDP + CMP (R02372). Catalysed by uridine kinase: Uck, l(2)k01209.
* P1,P4-Bis(5'-uridyl) tetraphosphate => UTP. P1,P4-Bis(5'-uridyl) tetraphosphate + H2O <=> UTP + UMP (R00969, EC 3.6.1.17). Catalysed by bis(5'-nucleosidyl)-tetraphosphatase: Apf (105618775).
* Pseudouridine => Pseudouridine 5'-phosphate. ATP + Pseudouridine <=> ADP + Pseudouridine 5'-phosphate (R03315, EC 2.7.1.83). Catalysed by pseudouridylate synthase / pseudouridine kinase: 105619786.

## Modules complete in this genome
* Pyrimidine degradation, uracil => beta-alanine, thymine => 3-aminoisobutanoate (M00046)
* Pyrimidine ribonucleotide biosynthesis, UMP => UDP/UTP,CDP/CTP (M00052)
* Deoxyribonucleotide biosynthesis, ADP/GDP/CDP/UDP => dATP/dGTP/dCTP/dUTP (M00053)
* Pyrimidine deoxyribonucleotide biosynthesis, UDP => dTTP (M00938)
